L-arginine degradation via ADI pathway in Caminicella sporogenes DSM 14501

Class: Amino-acid degradation. Proteins placed by automatic annotation (unreviewed entries).

Sub-pathway: carbamoyl phosphate from L-arginine
Step 1 of 2: arginine deiminase (EC 3.5.3.6). Genes: arcA (SAMN02745883_02224, A0A1M6T3H6)
  L-arginine + H2O = L-citrulline + NH4(+) [RHEA:19597]
